Organism: Nonomuraea terrae. Proteins placed by automatic annotation (unreviewed entries).

Member: phosphoenolpyruvate guanylyltransferase (EC 2.7.7.105). Genes: cofC (E1286_39700, A0A4R4XXZ0)
  phosphoenolpyruvate + GTP + H(+) = enolpyruvoyl-2-diphospho-5'-guanosine + diphosphate [RHEA:30519]

Pathway: coenzyme F420 biosynthesis (cofactor biosynthesis) in Nonomuraea terrae.
